Fatty Acid Degradation in Sunxiuqinia elliptica CGMCC 1 9156
Subsystem of EMBL GEMs Sunxiuqinia elliptica CGMCC 1 9156, a genome-scale metabolic model of Sunxiuqinia elliptica CGMCC 1 9156. It holds 3 reactions and 3 genes.
The model file names no subsystems; reactions are grouped by the subsystem or pathway that their identifiers have in BiGG, VMH, KEGG or MetaCyc, so a group may be only a fragment of its pathway.

- Crotonoyl-CoA + H+ + NADH => Butanoyl-CoA + NAD+ in the cytosol. Acyl-CoA dehydrogenase (butanoyl-CoA) (EC 1.3.99.2), encoded by WP_093918960.1.
- H+ + Trans-Hex-2-enoyl-CoA + NADH => Hexanoyl-CoA (n-C6:0CoA) + NAD+ in the cytosol. Acyl-CoA dehydrogenase (hexanoyl-CoA) (EC 1.3.1.44), encoded by WP_093918960.1.
- ATP + CoA + Tetradecanoate (n-C14:0) => AMP + Diphosphate + Tetradecanoyl-CoA (n-C14:0CoA) in the cytosol. Fatty acid  CoA ligase  tetradecanoate, encoded by WP_093918690.1 or WP_093921178.1.

Genes: WP_093918960.1, WP_093918690.1, WP_093921178.1